MapMan bin: Cellular respiration > glycolysis > cytosolic glycolysis
Species: Prasinoderma coloniale
Database: MapMan bin assignment (PLAZA 5.0)
Identifier: 2.1.1
Parent bin: Cellular respiration > glycolysis
Child terms with annotated genes: Cellular respiration > glycolysis > cytosolic glycolysis > phosphoglycerate mutase (3); Cellular respiration > glycolysis > cytosolic glycolysis > pyruvate kinase (1)

Cellular respiration > glycolysis > cytosolic glycolysis > phosphoglycerate mutase (3):
- PRCOL_00001300
- PRCOL_00003122
- PRCOL_00004833

Cellular respiration > glycolysis > cytosolic glycolysis > pyruvate kinase (1):
PRCOL_00002261
